# Sulfur metabolism - Ensifer canadensis
KEGG pathway ecaa00920
Organism: Ensifer canadensis (Prokaryotes > Bacteria > Alphaproteobacteria > Ensifer)
Derived from the reference map by orthology, which does not show that the pathway is active here.
Class: Metabolism > Energy metabolism

[Assimilatory sulfate reduction, sulfate => H2S (module M00176, partly present)]
(1) Sulfate <=> Adenylyl sulfate. ATP + Sulfate <=> Diphosphate + Adenylyl sulfate (R00529, EC 2.7.7.4). Catalysed by bifunctional enzyme CysN/CysC: cysN (J3R84_23660), nodQ (J3R84_29290), cysN (J3R84_37250); sulfate adenylyltransferase subunit 1: cysN (J3R84_03040); sulfate adenylyltransferase subunit 2: cysD (J3R84_03045), cysD (J3R84_23665), cysD (J3R84_29295), cysD (J3R84_37255).
(2) Adenylyl sulfate => 3'-Phosphoadenylyl sulfate. ATP + Adenylyl sulfate <=> ADP + 3'-Phosphoadenylyl sulfate (R00509, EC 2.7.1.25). Catalysed by bifunctional enzyme CysN/CysC: cysN, nodQ.
(3) 3'-Phosphoadenylyl sulfate => Sulfite. Thioredoxin + 3'-Phosphoadenylyl sulfate <=> Thioredoxin disulfide + Sulfite + Adenosine 3',5'-bisphosphate (R02021, EC 1.8.4.8). Catalysed by phosphoadenosine phosphosulfate reductase: J3R84_03050.
(4) Sulfite <=> Hydrogen sulfide. Hydrogen sulfide + 3 NADP+ + 3 H2O <=> Sulfite + 3 NADPH + 3 H+ (R00858, EC 1.8.1.2). Catalysed by sulfite reductase (NADPH) hemoprotein beta-component: J3R84_06100.

[Further reactions]
  3-(Methylthio)propanoyl-CoA => 3-(Methylthio)acryloyl-CoA. 3-(Methylthio)propanoyl-CoA + Acceptor <=> 3-(Methylthio)acryloyl-CoA + Reduced acceptor (R11130, EC 1.3.99.41). Catalysed by 3-(methylsulfanyl)propanoyl-CoA dehydrogenase: J3R84_00830, J3R84_02600.
  L-Serine => O-Acetyl-L-serine. L-Serine + Acetyl-CoA <=> O-Acetyl-L-serine + CoA (R00586, EC 2.3.1.30). Catalysed by serine O-acetyltransferase: cysE (J3R84_06190).
  3'-Phosphoadenylyl sulfate => Adenylyl sulfate. 3'-Phosphoadenylyl sulfate + H2O <=> Adenylyl sulfate + Orthophosphate (R00508, EC 3.1.3.7). Catalysed by 3'(2'), 5'-bisphosphate nucleotidase: cysQ (J3R84_13605), cysQ (J3R84_37245).
  O-Succinyl-L-homoserine + Hydrogen sulfide => Succinate + L-Homocysteine. O-Succinyl-L-homoserine + Hydrogen sulfide <=> L-Homocysteine + Succinate (R01288, EC 2.5.1.48, 2.5.1.-). Catalysed by cystathionine gamma-synthase: J3R84_30450; O-succinylhomoserine sulfhydrylase: J3R84_00745.
  Methanethiol => Hydrogen sulfide. Methanethiol + Oxygen + H2O <=> Hydrogen sulfide + Formaldehyde + Hydrogen peroxide (R01851, EC 1.8.3.4). Catalysed by methanethiol oxidase: J3R84_23140.
  Thiosulfate => Sulfite. Thiosulfate + Cyanide ion <=> Sulfite + Thiocyanate (R01931, EC 2.8.1.1). Catalysed by thiosulfate/3-mercaptopyruvate sulfurtransferase: sseA (J3R84_07110).
  Tetrathionate => Thiosulfate. Tetrathionate + 2 e- <=> 2 Thiosulfate (R10150). Catalysed by tetrathionate reductase subunit B: J3R84_32365.
  L-Homoserine => O-Succinyl-L-homoserine. Succinyl-CoA + L-Homoserine <=> CoA + O-Succinyl-L-homoserine (R01777, EC 2.3.1.46). Catalysed by homoserine O-succinyltransferase/O-acetyltransferase: metA (J3R84_16880).
  Alkanesulfonate => Sulfite. Alkanesulfonate + Reduced FMN + Oxygen <=> Aldehyde + FMN + Sulfite + H2O (R07210, EC 1.14.14.5). Catalysed by alkanesulfonate monooxygenase: ssuD (J3R84_25080), J3R84_32630.
  Methanesulfonic acid => Sulfite. Methanesulfonic acid + Reduced FMN + Oxygen <=> FMN + Sulfite + H2O + Formaldehyde (R10206, EC 1.14.14.34, 1.14.14.5). Catalysed by alkanesulfonate monooxygenase: ssuD, J3R84_32630.

[Other genes on the map]
  J3R84_23515: sulfate ABC transporter substrate-binding protein [K02048]
  J3R84_26480: sulfate ABC transporter substrate-binding protein [K23163]
  cysT (J3R84_23520): sulfate ABC transporter permease subunit CysT [K02046]
  cysT (J3R84_25120): sulfate ABC transporter permease subunit CysT [K02046]
  cysT (J3R84_26485): sulfate ABC transporter permease subunit CysT [K02046]
  cysW (J3R84_23525): sulfate ABC transporter permease subunit CysW [K02047]
  cysW (J3R84_25125): sulfate ABC transporter permease subunit CysW [K02047]
  cysW (J3R84_26490): sulfate ABC transporter permease subunit CysW [K02047]
  J3R84_23530: sulfate/molybdate ABC transporter ATP-binding protein [K02045; EC 7.3.2.3]
  J3R84_25130: sulfate/molybdate ABC transporter ATP-binding protein [K02045; EC 7.3.2.3]
  J3R84_26495: sulfate/molybdate ABC transporter ATP-binding protein [K02045; EC 7.3.2.3]
  tauA (J3R84_21050): taurine ABC transporter substrate-binding protein [K15551]
  tauA (J3R84_25090): taurine ABC transporter substrate-binding protein [K15551]
  J3R84_21040: ABC transporter permease subunit [K15552]
  J3R84_25100: ABC transporter permease subunit [K15552]
  J3R84_21045: ATP-binding cassette domain-containing protein [K10831; EC 7.6.2.7]
  J3R84_25095: ABC transporter ATP-binding protein [K10831; EC 7.6.2.7]
  J3R84_08450: aliphatic sulfonate ABC transporter substrate-binding protein [K15553]
  J3R84_08455: ABC transporter permease subunit [K15554]
  J3R84_08460: ATP-binding cassette domain-containing protein [K15555; EC 7.6.2.14]
  J3R84_07120: cysteine synthase
  cysK (J3R84_19410): cysteine synthase

[Modules complete in this genome]
  Cysteine biosynthesis, serine => cysteine (M00021)
